Isopentenyl diphosphate biosynthesis via DXP pathway in Streptomyces lavendulae subsp. lavendulae

Class: Isoprenoid biosynthesis. Proteins placed by automatic annotation (unreviewed entries).

Sub-pathway: isopentenyl diphosphate from 1-deoxy-D-xylulose 5-phosphate
Step 1 of 6: 1-deoxy-D-xylulose-5-phosphate reductoisomerase (EC 1.1.1.267). Genes: dxr (SLAV_11415, A0A2K8PBM5)
  2-C-methyl-D-erythritol 4-phosphate + NADP(+) = 1-deoxy-D-xylulose 5-phosphate + NADPH + H(+) [RHEA:13717]
Step 2 of 6: 2-C-methyl-D-erythritol 4-phosphate cytidylyltransferase (EC 2.7.7.60). Genes: ispD (SLAV_17675, A0A2K8PF69)
  2-C-methyl-D-erythritol 4-phosphate + CTP + H(+) = 4-CDP-2-C-methyl-D-erythritol + diphosphate [RHEA:13429]
Step 3 of 6: 4-(cytidine 5'-diphospho)-2-C-methyl-D-erythritol kinase (EC 2.7.1.148). Genes: ispE (SLAV_22350, A0A2K8PKX7)
  4-CDP-2-C-methyl-D-erythritol + ATP = 4-CDP-2-C-methyl-D-erythritol 2-phosphate + ADP + H(+) [RHEA:18437]
Step 4 of 6: 2-C-methyl-D-erythritol 2,4-cyclodiphosphate synthase (EC 4.6.1.12). Genes: ispF (SLAV_17670, A0A2K8PHY7)
  4-CDP-2-C-methyl-D-erythritol 2-phosphate = 2-C-methyl-D-erythritol 2,4-cyclic diphosphate + CMP [RHEA:23864]
Step 5 of 6: (E)-4-hydroxy-3-methylbut-2-enyl-diphosphate synthase (flavodoxin) (EC 1.17.7.3). Genes: ispG (SLAV_11405, A0A2K8PEV4)
  (2E)-4-hydroxy-3-methylbut-2-enyl diphosphate + oxidized [flavodoxin] + H2O + 2 H(+) = 2-C-methyl-D-erythritol 2,4-cyclic diphosphate + reduced [flavodoxin] [RHEA:43604]
Step 6 of 6: 4-hydroxy-3-methylbut-2-enyl diphosphate reductase (EC 1.17.7.4). Genes: ispH (SLAV_14270, A0A2K8PE07)
  isopentenyl diphosphate + 2 oxidized [2Fe-2S]-[ferredoxin] + H2O = (2E)-4-hydroxy-3-methylbut-2-enyl diphosphate + 2 reduced [2Fe-2S]-[ferredoxin] + 2 H(+) [RHEA:24488]
  dimethylallyl diphosphate + 2 oxidized [2Fe-2S]-[ferredoxin] + H2O = (2E)-4-hydroxy-3-methylbut-2-enyl diphosphate + 2 reduced [2Fe-2S]-[ferredoxin] + 2 H(+) [RHEA:24825]
